EMBL GEMs Shewanella sediminis HAW EB3: Inorganic Ion Transport and Metabolism
Organism: Shewanella sediminis HAW EB3
38 reactions and 32 genes.
The model file names no subsystems; reactions are grouped by the subsystem or pathway that their identifiers have in BiGG, VMH, KEGG or MetaCyc, so a group may be only a fragment of its pathway.

- Arsenate + 2 Reduced glutathione => Arsenite + Oxidized glutathione + H2O in the cytosol. Arsenate reductase (EC 1.20.4.1), encoded by WP_012142782.1.
- Calcium [cytosol] + Sodium [periplasm] <=> Sodium [cytosol] + Calcium [periplasm]. Calcium / sodium antiporter (1:1), encoded by WP_012004469.1 or WP_012141080.1.
- H+ [cytosol] + 2 Chloride [periplasm] => 2 Chloride [cytosol] + H+ [periplasm]. Chloride transport out via proton antiport (2:1) (periplasm), encoded by WP_012141440.1.
- Cu2+ [periplasm] => Cu2+ [cytosol]. Copper transport in via permease (no H+), no gene assigned.
- Hydrogen cyanide + Thiosulfate => H+ + Sulfite + Thiocyanate in the periplasm. Cyanide sulfurtransferase (periplasmic) (EC 2.8.1.1), encoded by WP_012141959.1.
- ATP [cytosol] + H2O [cytosol] + Fe3+ [periplasm] => ADP [cytosol] + Fe3+ [cytosol] + H+ [cytosol] + Phosphate [cytosol]. Iron (III) transport via ABC system (periplasm to cytoplasm) (EC 3.6.3.30), encoded by WP_012141292.1 and WP_012141293.1 and WP_012141294.1.
- ATP [cytosol] + H2O [cytosol] + Fe-enterobactin [periplasm] => ADP [cytosol] + Fe-enterobactin [cytosol] + H+ [cytosol] + Phosphate [cytosol]. Fe-enterobactin transport via ABC system (periplasm) (EC 3.6.3.34), no gene assigned.
- 2 Fe-enterobactin + Reduced riboflavin => 2 Enterochelin + 2 Fe2+ + 2 H+ + Riboflavin in the cytosol. Fe-enterobactin reduction (Fe(III)-unloading), no gene assigned.
- Fe2+ [cytosol] + H+ [periplasm] => H+ [cytosol] + Fe2+ [periplasm]. Iron (Fe+2) transport out via proton antiport (periplasm), encoded by WP_012004420.1.
- ATP [cytosol] + H2O [cytosol] + Fe2+ [periplasm] => ADP [cytosol] + Fe2+ [cytosol] + H+ [cytosol] + Phosphate [cytosol]. Iron (II) transport via ABC system (periplasm), encoded by WP_012141879.1 or WP_012144534.1.
- Enterochelin [periplasm] + H+ [periplasm] => H+ [cytosol] + Enterochelin [extracellular space]. Enterochelin transport (secretion periplasm), encoded by WP_012141121.1.
- Hg2+ [cytosol] + H+ [periplasm] => H+ [cytosol] + Hg2+ [periplasm]. Mercury (Hg+2) transport out via proton antiport (periplasm), encoded by WP_012004420.1.
- Magnesium [periplasm] => Magnesium [cytosol]. Magnesium (+2) transport in via diffusion, encoded by WP_012142133.1.
- Mn2+ [cytosol] + H+ [periplasm] => H+ [cytosol] + Mn2+ [periplasm]. Manganese (Mn+2) transport out via proton antiport (periplasm), encoded by WP_012004420.1 or WP_012144414.1.
- ATP [cytosol] + H2O [cytosol] + Molybdate [periplasm] => ADP [cytosol] + H+ [cytosol] + Molybdate [cytosol] + Phosphate [cytosol]. Molybdate transport via ABC system (periplasm) (EC 3.6.3.29), no gene assigned.
- Nitrous oxide [periplasm] <=> Nitrous oxide [cytosol]. Nitrious oxide transport (diffusion), spontaneous (no gene).
- 2 Sodium [cytosol] + 3 H+ [periplasm] => 3 H+ [cytosol] + 2 Sodium [periplasm]. Sodium proton antiporter (H:NA is 1.5) (periplasm), encoded by WP_012142853.1.
- Sodium [cytosol] + 2 H+ [periplasm] => 2 H+ [cytosol] + Sodium [periplasm]. Sodium proton antiporter (H:NA is 2) (periplasm), encoded by WP_012141483.1.
- Sodium [cytosol] + H+ [periplasm] => H+ [cytosol] + Sodium [periplasm]. Sodium transport out via proton antiport (cytoplasm to periplasm), encoded by WP_012141663.1 or WP_012142342.1 or WP_012144253.1 or WP_012144298.1 or WP_049772164.1.
- Ammonium [periplasm] <=> Ammonium [cytosol]. Ammonia reversible transport (periplasm), spontaneous (no gene).
- Nitric oxide [periplasm] <=> Nitric oxide [cytosol]. NO transport (diffusion), spontaneous (no gene).
- O2 [periplasm] <=> O2 [cytosol]. O2 transport via diffusion (periplasm), spontaneous (no gene).
- ATP [cytosol] + H2O [cytosol] + Phosphate [periplasm] => ADP [cytosol] + H+ [cytosol] + 2 Phosphate [cytosol]. Phosphate transport via ABC system (uptake, periplasm) (EC 3.6.3.27), encoded by WP_012141848.1 and WP_012141849.1 and WP_012141850.1 and WP_012143635.1.
- ATP [cytosol] + H2O [cytosol] + Salmochelin-S4-Fe-III [periplasm] => ADP [cytosol] + H+ [cytosol] + Phosphate [cytosol] + Salmochelin-S4-Fe-III [cytosol]. Salmochelin S4 Fe III transport via ABC system periplasm, no gene assigned.
- Reduced FMN + 2 Salmochelin-S4-Fe-III => 2 Fe2+ + FMN + 2 H+ + 2 Salmochelin-S4 in the cytosol. Salmochelin S4 Fe III reduction Fe III unloading, no gene assigned.
- H+ [periplasm] + Salmochelin-S4 [periplasm] => H+ [cytosol] + Salmochelin-S4 [extracellular space]. Salmochelin S4 transport secretion periplasm, no gene assigned.
- H+ [periplasm] + Sulfate [periplasm] => H+ [cytosol] + Sulfate [cytosol]. Sulfate transport in via proton symport (periplasm to cytoplasm), encoded by WP_012141681.1.
- Zinc [cytosol] + H+ [periplasm] => H+ [cytosol] + Zinc [periplasm]. Zinc (Zn+2) transport out via proton antiport (periplasm), encoded by WP_012004420.1 or WP_012144414.1.
- Cadmium [cytosol] + H+ [periplasm] => H+ [cytosol] + Cadmium [periplasm]. Cadmium (Cd+2) transport out via proton antiport (periplasm), encoded by WP_012004420.1 or WP_012144414.1.
- Cadmium [periplasm] => Cadmium [cytosol]. Cadmium (+2) transport in via permease (no H+), no gene assigned.
- Co2+ [cytosol] + H+ [periplasm] => H+ [cytosol] + Co2+ [periplasm]. Cobalt (Co+2) transport out via proton antiport (periplasm), encoded by WP_012004420.1 or WP_012144414.1.
- Co2+ [periplasm] => Co2+ [cytosol]. Cobalt transport in via permease (no H+), encoded by WP_012142133.1.
- H+ [periplasm] + Potassium [periplasm] => H+ [cytosol] + Potassium [cytosol]. Potassium transport in via proton symport (periplasm), encoded by WP_012004171.1 or (WP_012004165.1 and WP_012004171.1) or (WP_012004171.1 and WP_012141896.1) or (WP_012004165.1 and WP_012004171.1 and WP_012141896.1).
- Potassium [cytosol] + H+ [periplasm] => H+ [cytosol] + Potassium [periplasm]. Potassium transport out via proton antiport (periplasm), encoded by WP_012141663.1 or WP_012141694.1 or WP_012143477.1 or WP_049772164.1.
- Nickel [cytosol] + H+ [periplasm] => H+ [cytosol] + Nickel [periplasm]. Nickle (Ni+2) transport out via proton antiport (periplasm), encoded by WP_012004420.1 or WP_012144414.1.
- Nickel [periplasm] => Nickel [cytosol]. Nickel (+2) transport in via permease (no H+), encoded by WP_012142133.1.
- H+ [periplasm] + Nitrite [periplasm] <=> H+ [cytosol] + Nitrite [cytosol]. Nitrite transport in via proton symport, reversible (periplasm), encoded by WP_012142297.1.
- Nitrite [cytosol] + Nitrate [periplasm] => Nitrate [cytosol] + Nitrite [periplasm]. Nitrate transport in via nitrite antiport (periplasm), encoded by WP_012142297.1.

Genes: WP_012142782.1, WP_012004469.1, WP_012141080.1, WP_012004420.1, WP_012144414.1, WP_012141440.1, WP_012142133.1, WP_012141959.1, WP_012141879.1, WP_012144534.1, WP_012141292.1, WP_012141293.1, WP_012141294.1, WP_012141121.1, WP_012004171.1, WP_012004165.1, WP_012141896.1, WP_012141663.1, WP_012141694.1, WP_012143477.1, WP_049772164.1, WP_012142853.1, WP_012141483.1, WP_012142342.1, WP_012144253.1, WP_012144298.1, WP_012142297.1, WP_012141848.1, WP_012141849.1, WP_012141850.1, WP_012143635.1, WP_012141681.1